Pathway: Steroid biosynthesis - Zingiber officinale (ginger)
KEGG pathway zof00100
Organism: Zingiber officinale (ginger) (Eukaryotes > Plants > Monocots > Ginger family)
Derived from the reference map by orthology, which does not show that the pathway is active here.
Class: Metabolism > Lipid metabolism

Phytosterol biosynthesis, squalene 2,3-epoxide => campesterol/sitosterol (module M00917, complete in this genome):
Step 1: (S)-2,3-Epoxysqualene <=> Cycloartenol (R03200, EC 5.4.99.8). Catalysed by cycloartenol synthase: 122025360, 122018547, 122019585, 122019768, 121992580, 121996537, 122020213, 122020599, 122020750, 122021422, 122024003.
Step 2: Cycloartenol => 24-Methylidenecycloartanol. Cycloartenol + S-Adenosyl-L-methionine <=> 24-Methylidenecycloartanol + S-Adenosyl-L-homocysteine (R07481, EC 2.1.1.41). Catalysed by sterol 24-C-methyltransferase: 122051188, 122020552, 122020864, 122024007, 122024078, 122055892, 122024744.
Step 3: 24-Methylidenecycloartanol => 3beta-Hydroxy-4beta,14alpha-dimethyl-9beta,19-cyclo-5alpha-ergost-24(24(1))-en-4alpha-carboxylate. 24-Methylidenecycloartanol + 6 Ferrocytochrome b5 + 3 Oxygen + 6 H+ <=> 3beta-Hydroxy-4beta,14alpha-dimethyl-9beta,19-cyclo-5alpha-ergost-24(24(1))-en-4alpha-carboxylate + 6 Ferricytochrome b5 + 4 H2O (R12377, EC 1.14.18.10). Catalysed by plant 4,4-dimethylsterol C-4alpha-methyl-monooxygenase: 121976464, 121980898, 121981501, 121982993, 121984786, 121971199, 121985379, 122025017.
Step 4: 3beta-Hydroxy-4beta,14alpha-dimethyl-9beta,19-cyclo-5alpha-ergost-24(24(1))-en-4alpha-carboxylate => Cycloeucalenone. 3beta-Hydroxy-4beta,14alpha-dimethyl-9beta,19-cyclo-5alpha-ergost-24(24(1))-en-4alpha-carboxylate + NAD+ <=> Cycloeucalenone + NADH + CO2 + H+ (R12371, EC 1.1.1.418). Catalysed by plant 3beta-hydroxysteroid-4alpha-carboxylate 3-dehydrogenase: 122005708, 122020006, 122001417, 122023907.
Step 5: Cycloeucalenone => Cycloeucalenol. Reaction R12399. No gene is listed for this step.
Step 6: Cycloeucalenol <=> Obtusifoliol (R03775, EC 5.5.1.9). Catalysed by cycloeucalenol cycloisomerase: 122004862, 122036588, 122022485, 122053448.
Step 7: Obtusifoliol => 4alpha-Methyl-5alpha-ergosta-8,14,24(28)-trien-3beta-ol. Obtusifoliol + 3 [Reduced NADPH---hemoprotein reductase] + 3 Oxygen <=> 4alpha-Methyl-5alpha-ergosta-8,14,24(28)-trien-3beta-ol + Formate + 3 [Oxidized NADPH---hemoprotein reductase] + 4 H2O (R05731, EC 1.14.14.154). Catalysed by sterol 14alpha-demethylase: 121967512, 122052742.
Step 8: 4alpha-Methyl-5alpha-ergosta-8,14,24(28)-trien-3beta-ol => 4alpha-Methylfecosterol. 4alpha-Methyl-5alpha-ergosta-8,14,24(28)-trien-3beta-ol + NADPH + H+ <=> 4alpha-Methylfecosterol + NADP+ (R07483, EC 1.3.1.70). Catalysed by Delta14-sterol reductase: 121993042, 121997034.
Step 9: 4alpha-Methylfecosterol <=> 24-Methylenelophenol (R07484, EC 5.3.3.5). Catalysed by cholestenol Delta-isomerase: 122027962, 121977650, 122030296, 121973451.
Step 10: 24-Methylenelophenol => 24-Ethylidenelophenol. S-Adenosyl-L-methionine + 24-Methylenelophenol <=> S-Adenosyl-L-homocysteine + 24-Ethylidenelophenol (R05776, EC 2.1.1.143). Catalysed by 24-methylenesterol C-methyltransferase: 122025179, 121992817, 121996786, 122020538, 122020564, 122020758, 122024071, 122024463.
Step 11: 24-Ethylidenelophenol => 4alpha-Carboxy-stigmasta-7,24(24(1))-dien-3beta-ol. 24-Ethylidenelophenol + 6 Ferrocytochrome b5 + 3 Oxygen + 6 H+ <=> 4alpha-Carboxy-stigmasta-7,24(24(1))-dien-3beta-ol + 6 Ferricytochrome b5 + 4 H2O (R12379, EC 1.14.18.11). Catalysed by plant 4alpha-monomethylsterol monooxygenase: 122042988, 122047500, 122013056, 122015262.
Step 12: 4alpha-Carboxy-stigmasta-7,24(24(1))-dien-3beta-ol => Avenastenone. 4alpha-Carboxy-stigmasta-7,24(24(1))-dien-3beta-ol + NAD+ <=> Avenastenone + NADH + CO2 + H+ (R12376, EC 1.1.1.418). Catalysed by plant 3beta-hydroxysteroid-4alpha-carboxylate 3-dehydrogenase: 122005708, 122020006, 122001417, 122023907.
Step 13: Avenastenone => Delta7-Avenasterol. Reaction R12401. No gene is listed for this step.
Step 14: Delta7-Avenasterol => 5-Dehydroavenasterol. Delta7-Avenasterol + 2 Ferrocytochrome b5 + Oxygen + 2 H+ <=> 5-Dehydroavenasterol + 2 Ferricytochrome b5 + 2 H2O (R07486, EC 1.14.19.20). Catalysed by Delta7-sterol 5-desaturase: 121992968, 121992971, 121996964, 121996967.
Step 15: 5-Dehydroavenasterol <=> Isofucosterol (R07487, EC 1.3.1.21). Catalysed by 7-dehydrocholesterol reductase: 122027064, 122029360, 122031900, 122034394.
Step 16: Isofucosterol => beta-Sitosterol. Isofucosterol + NADPH + H+ <=> beta-Sitosterol + NADP+ (R07488, EC 1.3.1.-). Catalysed by Delta24-sterol reductase: 122041441, 122045942, 122020729, 122022565.
Step 17: From the product of step 9: 24-Methylenelophenol => 3beta-Hydroxyergosta-7,24(24(1))-dien-4alpha-carboxylate. 24-Methylenelophenol + 6 Ferrocytochrome b5 + 3 Oxygen + 6 H+ <=> 3beta-Hydroxyergosta-7,24(24(1))-dien-4alpha-carboxylate + 6 Ferricytochrome b5 + 4 H2O (R12378, EC 1.14.18.11). Catalysed by plant 4alpha-monomethylsterol monooxygenase: 122042988, 122047500, 122013056, 122015262.
Step 18: 3beta-Hydroxyergosta-7,24(24(1))-dien-4alpha-carboxylate => Episterone. 3beta-Hydroxyergosta-7,24(24(1))-dien-4alpha-carboxylate + NAD+ <=> Episterone + NADH + CO2 + H+ (R12375, EC 1.1.1.418). Catalysed by plant 3beta-hydroxysteroid-4alpha-carboxylate 3-dehydrogenase: 122005708, 122020006, 122001417, 122023907.
Step 19: Episterone => Episterol. Reaction R12400. No gene is listed for this step.
Step 20: Episterol => 5-Dehydroepisterol. Episterol + 2 Ferrocytochrome b5 + Oxygen + 2 H+ <=> 5-Dehydroepisterol + 2 Ferricytochrome b5 + 2 H2O (R07491, EC 1.14.19.20). Catalysed by Delta7-sterol 5-desaturase: 121992968, 121992971, 121996964, 121996967.
Step 21: 5-Dehydroepisterol <=> 24-Methylenecholesterol (R07492, EC 1.3.1.21). Catalysed by 7-dehydrocholesterol reductase: 122027064, 122029360, 122031900, 122034394.
Step 22: 24-Methylenecholesterol => Campesterol. 24-Methylenecholesterol + NADPH + H+ <=> Campesterol + NADP+ (R07493, EC 1.3.1.-). Catalysed by Delta24-sterol reductase: 122041441, 122045942, 122020729, 122022565.

Cholesterol biosynthesis, FPP => cholesterol (module M00101, partly present):
Step 1: trans,trans-Farnesyl diphosphate => Presqualene diphosphate. 2 trans,trans-Farnesyl diphosphate <=> Diphosphate + Presqualene diphosphate (R00702, EC 2.5.1.21). Catalysed by farnesyl-diphosphate farnesyltransferase: 122041920, 122046442.
Step 2: Presqualene diphosphate => Squalene. Presqualene diphosphate + NADPH + H+ <=> Diphosphate + Squalene + NADP+ (R02872, EC 2.5.1.21). Catalysed by farnesyl-diphosphate farnesyltransferase: 122041920, 122046442.
Step 3: Squalene => (S)-2,3-Epoxysqualene. Squalene + Oxygen + [Reduced NADPH---hemoprotein reductase] <=> (S)-2,3-Epoxysqualene + [Oxidized NADPH---hemoprotein reductase] + H2O (R02874, EC 1.14.14.17). Catalysed by squalene monooxygenase: 121977218, 122051227, 122051228, 121983819, 122036991, 122053576, 122055857, 121972198.
Step 4: (S)-2,3-Epoxysqualene => Lanosterol. Reaction R03199. No gene is listed for this step.
Step 5: Lanosterol => 4,4-Dimethyl-5alpha-cholesta-8,14,24-trien-3beta-ol. Lanosterol + 3 [Reduced NADPH---hemoprotein reductase] + 3 Oxygen <=> 4,4-Dimethyl-5alpha-cholesta-8,14,24-trien-3beta-ol + Formate + 3 [Oxidized NADPH---hemoprotein reductase] + 4 H2O (R05640, EC 1.14.14.154). Catalysed by sterol 14alpha-demethylase: 121967512, 122052742.
Step 6: 4,4-Dimethyl-5alpha-cholesta-8,14,24-trien-3beta-ol => 14-Demethyllanosterol. 14-Demethyllanosterol + NADP+ <=> 4,4-Dimethyl-5alpha-cholesta-8,14,24-trien-3beta-ol + NADPH + H+ (R05639, EC 1.3.1.70). Catalysed by Delta14-sterol reductase: 121993042, 121997034.
Step 7: 14-Demethyllanosterol => 4alpha-Methylzymosterol-4-carboxylate. Reaction R07509. No gene is listed for this step.
Step 8: 4alpha-Methylzymosterol-4-carboxylate => 3-Keto-4-methylzymosterol. Reaction R07494. No gene is listed for this step.
Step 9: 3-Keto-4-methylzymosterol => 4alpha-Methylzymosterol. Reaction R07495. No gene is listed for this step.
Step 10: 4alpha-Methylzymosterol => 4alpha-Carboxy-5alpha-cholesta-8,24-dien-3beta-ol. Reaction R12403. No gene is listed for this step.
Step 11: 4alpha-Carboxy-5alpha-cholesta-8,24-dien-3beta-ol => Zymosterone. Reaction R12404. No gene is listed for this step.
Step 12: Zymosterone => Zymosterol. Reaction R12405. No gene is listed for this step.
Step 13: Zymosterol <=> 5alpha-Cholest-8-en-3beta-ol. Zymosterol + NADPH + H+ <=> 5alpha-Cholest-8-en-3beta-ol + NADP+ (R07498, EC 1.3.1.72). Catalysed by Delta24-sterol reductase: 122041441, 122045942, 122020729, 122022565.
Step 14: 5alpha-Cholest-8-en-3beta-ol => Lathosterol. Lathosterol <=> 5alpha-Cholest-8-en-3beta-ol (R03353, EC 5.3.3.5). Catalysed by cholestenol Delta-isomerase: 122027962, 121977650, 122030296, 121973451.
Step 15: Lathosterol => 7-Dehydrocholesterol. Lathosterol + 2 Ferrocytochrome b5 + Oxygen + 2 H+ <=> 7-Dehydrocholesterol + 2 Ferricytochrome b5 + 2 H2O (R07215, EC 1.14.19.20). Catalysed by Delta7-sterol 5-desaturase: 121992968, 121992971, 121996964, 121996967.
Step 16: 7-Dehydrocholesterol => Cholesterol. Cholesterol + NAD+ <=> 7-Dehydrocholesterol + NADH + H+ (R01451, EC 1.3.1.21). Catalysed by 7-dehydrocholesterol reductase: 122027064, 122029360, 122031900, 122034394. Alternatively: Cholesterol + NADP+ <=> 7-Dehydrocholesterol + NADPH + H+ (R01456, EC 1.3.1.21). Catalysed by 7-dehydrocholesterol reductase: 122027064, 122029360, 122031900, 122034394.

Further reactions:
- Zymosterol => Fecosterol. S-Adenosyl-L-methionine + Zymosterol <=> S-Adenosyl-L-homocysteine + Fecosterol (R04427, EC 2.1.1.41). Catalysed by sterol 24-C-methyltransferase: 122051188, 122020552, 122020864, 122024007, 122024078, 122055892, 122024744.
- beta-Sitosterol => Stigmasterol. beta-Sitosterol + NADPH + H+ + Oxygen <=> Stigmasterol + NADP+ + 2 H2O (R07489, EC 1.14.19.41). Catalysed by sterol 22-desaturase: 122056687, 121989158, 121998106, 122052204.
- Episterol => 5,7,24(28)-Ergostatrienol. Episterol + 2 Ferrocytochrome b5 + Oxygen + 2 H+ <=> 5,7,24(28)-Ergostatrienol + 2 Ferricytochrome b5 + 2 H2O (R07505). Catalysed by Delta7-sterol 5-desaturase: 121992968, 121992971, 121996964, 121996967.
- 24-Methylenecholesterol => 24-epi-Campesterol. 24-Methylenecholesterol + NADPH + H+ <=> 24-epi-Campesterol + NADP+ (R11096, EC 1.3.1.-). Catalysed by Delta24-sterol reductase: 122041441, 122045942, 122020729, 122022565.
- 24-epi-Campesterol => Brassicasterol. 24-epi-Campesterol + NADPH + H+ + Oxygen <=> Brassicasterol + NADP+ + 2 H2O (R11097, EC 1.14.19.41). Catalysed by sterol 22-desaturase: 122056687, 121989158, 121998106, 122052204.
- Lanosterol <=> 24,25-Dihydrolanosterol. Lanosterol + NADPH + H+ <=> 24,25-Dihydrolanosterol + NADP+ (R03689, EC 1.3.1.72). Catalysed by Delta24-sterol reductase: 122041441, 122045942, 122020729, 122022565.
- Lanosterol => 4,4-Dimethyl-5alpha-cholesta-8,14,24-trien-3beta-ol. Lanosterol + 6 Reduced ferredoxin + 6 H+ + 3 Oxygen <=> 4,4-Dimethyl-5alpha-cholesta-8,14,24-trien-3beta-ol + Formate + 6 Oxidized ferredoxin + 4 H2O (R12323, EC 1.14.15.36). Catalysed by sterol 14alpha-demethylase: 121967512, 122052742.
- 14-Demethyllanosterol <=> 4,4-Dimethyl-5alpha-cholesta-8-en-3beta-ol. 14-Demethyllanosterol + NADPH + H+ <=> 4,4-Dimethyl-5alpha-cholesta-8-en-3beta-ol + NADP+ (R07499, EC 1.3.1.72). Catalysed by Delta24-sterol reductase: 122041441, 122045942, 122020729, 122022565.
- Zymosterol <=> 5alpha-Cholesta-7,24-dien-3beta-ol (R04804, EC 5.3.3.5). Catalysed by cholestenol Delta-isomerase: 122027962, 121977650, 122030296, 121973451.
- 7-Dehydrodesmosterol <=> 7-Dehydrocholesterol. 7-Dehydrodesmosterol + NADPH + H+ <=> 7-Dehydrocholesterol + NADP+ (R07507, EC 1.3.1.72). Catalysed by Delta24-sterol reductase: 122041441, 122045942, 122020729, 122022565.
- Lathosterol <=> 5alpha-Cholesta-7,24-dien-3beta-ol. Lathosterol + NADP+ <=> 5alpha-Cholesta-7,24-dien-3beta-ol + NADPH + H+ (R05703, EC 1.3.1.72). Catalysed by Delta24-sterol reductase: 122041441, 122045942, 122020729, 122022565.
- Cholesterol <=> Desmosterol. Cholesterol + NADP+ <=> Desmosterol + H+ + NADPH (R01457, EC 1.3.1.72). Catalysed by Delta24-sterol reductase: 122041441, 122045942, 122020729, 122022565.
- Cholesterol ester => Cholesterol. Cholesterol ester + H2O <=> Cholesterol + Fatty acid (R01462, EC 3.1.1.13). Catalysed by lysosomal acid lipase/cholesteryl ester hydrolase: 121977931, 121977933, 121978655, 121967471, 122052702, 122055250, 121973663, 121973664; TAG lipase / steryl ester hydrolase / phospholipase A2 / LPA acyltransferase: 122042329, 122046843, 122022720, 122053821.

Compounds on the reference map, across all species:
Cholesterol; trans,trans-Farnesyl diphosphate; Squalene; (S)-2,3-Epoxysqualene; 7-Dehydrocholesterol; Lathosterol; Calcidiol; Calcitriol; Ergosterol; Lanosterol; beta-Sitosterol; Campesterol; Desmosterol; Cycloartenol; Obtusifoliol; Cycloeucalenol; Cholesterol ester; Presqualene diphosphate; 5alpha-Cholest-8-en-3beta-ol; Fecosterol; 4alpha-Methylzymosterol; 7-Dehydrodesmosterol; 14-Demethyllanosterol; 24,25-Dihydrolanosterol; Zymosterol; 5alpha-Cholesta-7,24-dien-3beta-ol; Ergosta-5,7,22,24(28)-tetraen-3beta-ol; Vitamin D2; Stigmasterol; Vitamin D3; Secalciferol; Brassicasterol; Isofucosterol; 24-Methylidenecycloartanol; 4,4-Dimethyl-5alpha-cholesta-8,14,24-trien-3beta-ol; 4alpha-Methyl-5alpha-ergosta-8,14,24(28)-trien-3beta-ol; 24-Methylenelophenol; 24-Ethylidenelophenol; 4alpha-Methylfecosterol; Episterol; 5-Dehydroepisterol; 24-Methylenecholesterol; Delta7-Avenasterol; 5-Dehydroavenasterol; 4alpha-Methylzymosterol-4-carboxylate; 3-Keto-4-methylzymosterol; 4,4-Dimethyl-5alpha-cholesta-8-en-3beta-ol; Calcitetrol; 24-epi-Campesterol; 4alpha-Carboxy-5alpha-cholesta-8,24-dien-3beta-ol; 3beta-Hydroxy-4beta,14alpha-dimethyl-9beta,19-cyclo-5alpha-ergost-24(24(1))-en-4alpha-carboxylate; 3beta-Hydroxyergosta-7,24(24(1))-dien-4alpha-carboxylate; 4alpha-Carboxy-stigmasta-7,24(24(1))-dien-3beta-ol; Cycloeucalenone; Episterone; Avenastenone; Zymosterone

Modules complete in this genome:
- Phytosterol biosynthesis, squalene 2,3-epoxide => campesterol/sitosterol (M00917)

Related pathways:
- Terpenoid backbone biosynthesis; Brassinosteroid biosynthesis
